Organism: Fonticula alba. Proteins placed by automatic annotation (unreviewed entries).

Member: deoxyhypusine monooxygenase (EC 1.14.99.29). Genes: H696_03808 (A0A058Z5H7)
  [eIF5A protein]-deoxyhypusine + AH2 + O2 = [eIF5A protein]-hypusine + A + H2O [RHEA:14101]

Pathway: eIF5A hypusination (protein modification) in Fonticula alba.
